Organism: Homo sapiens

Predicted complexes listed under this subunit:
- [this subunit], DVL3 [hu.MAP2]
- [this subunit], NXF2 [hu.MAP3]
- [this subunit], ZC3HC1, LNX1, NXF2, STOX2 [hu.MAP2]

Subunit: DVL2